Organism: Hordeum vulgare subsp. vulgare
Source: BarleyCyc enzyme list, placed on PMN pathways by enzyme name (computationally predicted pathway/genome database)

Reaction steps:
1. H+ + L-serine => ethanolamine + CO2 (EC 4.1.1)
   no enzyme is linked to this step in the database
2. ethanolamine + ATP => H+ + O-phosphoethanolamine + ADP (EC 2.7.1.82)
   enzyme: ethanolamine kinase, encoded by HORVU.MOREX.r3.3HG0285110, HORVU.MOREX.r3.1HG0081190, HORVU.MOREX.r3.3HG0238180, HORVU.MOREX.r3.5HG0480660
3. S-adenosyl-L-methionine + O-phosphoethanolamine => H+ + S-adenosyl-L-homocysteine + N-methylethanolamine phosphate (EC 2.1.1.103)
   enzyme: phosphoethanolamine N-methyltransferase, encoded by HORVU.MOREX.r3.3HG0282170, HORVU.MOREX.r3.1HG0079120, HORVU.MOREX.r3.1HG0043000, HORVU.MOREX.r3.1HG0059350
4. S-adenosyl-L-methionine + N-methylethanolamine phosphate => H+ + N-dimethylethanolamine phosphate + S-adenosyl-L-homocysteine (EC 2.1.1.103)
   no enzyme is linked to this step in the database
5. S-adenosyl-L-methionine + N-dimethylethanolamine phosphate => H+ + phosphocholine + S-adenosyl-L-homocysteine (EC 2.1.1.103)
   no enzyme is linked to this step in the database
6. phosphocholine + H2O => choline + phosphate (EC 3.1.3.75; location: periplasm (sensu Gram-negative Bacteria))
   no enzyme is linked to this step in the database
7. H+ + phosphocholine + CTP => CDP-choline + diphosphate (EC 2.7.7.15)
   enzyme: CTP:phosphocholine cytidylyltransferase, encoded by HORVU.MOREX.r3.6HG0570980, HORVU.MOREX.r3.1HG0053680
8. a 1,2-diacyl-sn-glycerol + CDP-choline => a phosphatidylcholine + CMP + H+ (EC 2.7.8.2)
   enzyme: diacylglycerol cholinephosphotransferase, encoded by HORVU.MOREX.r3.7HG0662670, HORVU.MOREX.r3.6HG0550260, HORVU.MOREX.r3.7HG0720130
9. a phosphatidylcholine + H2O => a phosphatidate + choline + H+ (EC 3.1.4.4)
   enzyme: phosphatidylcholine cholineesterase, encoded by HORVU.MOREX.r3.5HG0501380, HORVU.MOREX.r3.7HG0742770, HORVU.MOREX.r3.4HG0413350, HORVU.MOREX.r3.6HG0549950, HORVU.MOREX.r3.1HG0026950, HORVU.MOREX.r3.1HG0079910, HORVU.MOREX.r3.4HG0419030, HORVU.MOREX.r3.4HG0419100, HORVU.MOREX.r3.4HG0419150, HORVU.MOREX.r3.4HG0419340, HORVU.MOREX.r3.1HG0083580, HORVU.MOREX.r3.1HG0083620, HORVU.MOREX.r3.1HG0051670, HORVU.MOREX.r3.1HG0061100, HORVU.MOREX.r3.7HG0719720, HORVU.MOREX.r3.3HG0241720, HORVU.MOREX.r3.5HG0478570, HORVU.MOREX.r3.5HG0483010
10. S-adenosyl-L-methionine + ethanolamine => H+ + N-monomethylethanolamine + S-adenosyl-L-homocysteine (EC 2.1.1)
11. S-adenosyl-L-methionine + N-monomethylethanolamine => H+ + N-dimethylethanolamine + S-adenosyl-L-homocysteine (EC 2.1.1)
12. S-adenosyl-L-methionine + N-dimethylethanolamine => H+ + choline + S-adenosyl-L-homocysteine (EC 2.1.1)

Genes (31): HORVU.MOREX.r3.3HG0285110, HORVU.MOREX.r3.1HG0081190, HORVU.MOREX.r3.3HG0238180, HORVU.MOREX.r3.5HG0480660, HORVU.MOREX.r3.3HG0282170, HORVU.MOREX.r3.1HG0079120, HORVU.MOREX.r3.1HG0043000, HORVU.MOREX.r3.1HG0059350, HORVU.MOREX.r3.6HG0570980, HORVU.MOREX.r3.1HG0053680, HORVU.MOREX.r3.7HG0662670, HORVU.MOREX.r3.6HG0550260, HORVU.MOREX.r3.7HG0720130, HORVU.MOREX.r3.5HG0501380, HORVU.MOREX.r3.7HG0742770, HORVU.MOREX.r3.4HG0413350, HORVU.MOREX.r3.6HG0549950, HORVU.MOREX.r3.1HG0026950, HORVU.MOREX.r3.1HG0079910, HORVU.MOREX.r3.4HG0419030, HORVU.MOREX.r3.4HG0419100, HORVU.MOREX.r3.4HG0419150, HORVU.MOREX.r3.4HG0419340, HORVU.MOREX.r3.1HG0083580, HORVU.MOREX.r3.1HG0083620, HORVU.MOREX.r3.1HG0051670, HORVU.MOREX.r3.1HG0061100, HORVU.MOREX.r3.7HG0719720, HORVU.MOREX.r3.3HG0241720, HORVU.MOREX.r3.5HG0478570, HORVU.MOREX.r3.5HG0483010

This is the pathway superpathway of choline biosynthesis

Identifier: PWY-4762
Pathway class: Fatty Acid and Lipid Biosynthesis
Sub-pathways: choline biosynthesis III; choline biosynthesis I
Evidence in the reference record: curator inference

Summary (from the reference record of this pathway):
Summary from MetaCyc: Choline is a fundamental metabolite in plants because of its contribution to the synthesis of the membrane phospholipid phosphatidylcholine, which accounts for 40 to 60% of lipids in non-plastid plant membranes [PMID 12215503]. Choline is also a precursor for the formation of glycine betaine (glycine betaine biosynthesis III (plants)) in certain plants such as spinach, where this osmoprotectant is accumulated and confers also tolerance to salinity, drought, and other environmental stresses. In addition choline has been recognized as an essential nutrient for humans [PMID 11481443]. The choline biosynthetic pathway enables plants to decouple choline synthesis from lipid metabolism (Kennedy pathway - triacylglycerol biosynthesis) and provides them with the metabolic flexibility to adapt to environmental conditions where large and variable amounts of choline are beneficial for survival [PMID 11461929]. The first step in choline biosynthesis is the direct decarboxylation of serine to ethanolamine [PMID 11461929], which is catalyzed by a serine decarboxylase unique to plants [PMID 14634155]. Ethanolamine is widely recognized as the entrance compound to choline biosynthesis. The synthesis of choline from ethanolamine may take place at three parallel pathways, where three consecutive N-methylation steps are carried out either on free-bases, phospho-bases [PMID 10799484], phosphatidyl-bases [PMID 11481443] or a mixture of the latter. The biosynthesis of choline appears to be regulated by a feedback response of phosphocholine inhibiting its own synthesis by decreasing N-methyltransferase (PEAMT) activities involved in the pathway [PMID 10799484]. The activity of PEAMT was considerably increased when plants were exposed to salt stress [PMID 10799484] [PMID 12232019], which is consistent with the high demand for choline as osmoprotectant precursor in such plants. The release of choline from the different pathway levels is species-specific. Phosphocholine can either be directly dephosphorylated to release choline as observed in spinach [PMID 12232019] or incorporated into phosphatidylcholine with the subsequent release of choline, as in tobacco [PMID 10806254].
